MapMan bin: Protein modification > glycosylation > N-linked glycosylation > dolichol-phosphate-linked oligosaccharide precursor assembly > UDP-N-acetylglucosamine-phosphate transferase (ALG7)
Species: Lactuca sativa
Database: MapMan bin assignment (PLAZA 5.0)
Identifier: 18.1.1.4.1
Parent bin: Protein modification > glycosylation > N-linked glycosylation > dolichol-phosphate-linked oligosaccharide precursor assembly

Genes assigned to this bin (1):
- Lsat_1_v5_gn_6_15201
